Organism: Chenopodium quinoa
Source: MapMan bin assignment (PLAZA 5.0)

Genes assigned to this bin (27):
AUR62016016, LOC110726310, AUR62036295, LOC110739841, LOC110696513, AUR62008968, LOC110705623, LOC110724838, AUR62010638, LOC110729495, LOC110684049, LOC110702492, LOC110717823, LOC110682780, LOC110711713, AUR62014269, LOC110714185, LOC110710670, LOC110703636, LOC110722211, AUR62023016, AUR62016354, LOC110721645, LOC110725051, AUR62001774,
LOC110698970, LOC110738794

MapMan bin: Protein homeostasis > proteolysis > serine-type peptidase activities > S54-class protease (RBL))
Identifier: 19.4.2.6
Parent bin: Protein homeostasis > proteolysis > serine-type peptidase activities
